Galactose metabolism - Haloferax mediterranei
KEGG pathway hme00052
Organism: Haloferax mediterranei (Prokaryotes > Archaea > Methanobacteriota > Haloferax)
Genes are placed on KEGG's reference pathway by orthology. The organism may not use every step.
Class: Metabolism > Carbohydrate metabolism

Galactose degradation, Leloir pathway, galactose => alpha-D-glucose-1P (module M00632, partly present)
(1) D-Galactose => alpha-D-Galactose. Reaction R10619. No gene is listed for this step.
(2) alpha-D-Galactose => alpha-D-Galactose 1-phosphate. ATP + alpha-D-Galactose <=> ADP + alpha-D-Galactose 1-phosphate (R01092, EC 2.7.1.6). Catalysed by galactokinase: galK (HFX_1551).
(3) alpha-D-Galactose 1-phosphate + UDP-glucose <=> UDP-alpha-D-galactose + D-Glucose 1-phosphate. Reaction R00955. No gene is listed for this step.
(4) UDP-alpha-D-galactose <=> UDP-glucose. UDP-glucose <=> UDP-alpha-D-galactose (R00291, EC 5.1.3.2). Catalysed by UDP-glucose 4-epimerase: galE (HFX_1184), galE (HFX_1635), galE (HFX_2139).

Further reactions
* D-Galactonate => 2-Dehydro-3-deoxy-D-galactonate. D-Galactonate <=> 2-Dehydro-3-deoxy-D-galactonate + H2O (R03033, EC 4.2.1.140, 4.2.1.6). Catalysed by galactonate dehydratase: HFX_5033; gluconate/galactonate dehydratase: gnaD (HFX_1553).
* 2-Dehydro-3-deoxy-6-phospho-D-galactonate => D-Glyceraldehyde 3-phosphate. 2-Dehydro-3-deoxy-6-phospho-D-galactonate <=> Pyruvate + D-Glyceraldehyde 3-phosphate (R01064, EC 4.1.2.55). Catalysed by 2-dehydro-3-deoxy-phosphogluconate/2-dehydro-3-deoxy-6-phosphogalactonate aldolase: kdgA1 (HFX_0947), kdgA3 (HFX_6183).
* alpha-D-Glucose <=> alpha-D-Glucose 6-phosphate. ATP + alpha-D-Glucose <=> ADP + alpha-D-Glucose 6-phosphate (R01786, EC 2.7.1.2). Catalysed by glucokinase: nagC (HFX_0370).
* Sucrose => D-Glucose + D-Fructose. Sucrose + H2O <=> D-Fructose + D-Glucose (R00801, EC 3.2.1.10, 3.2.1.20). Catalysed by oligo-1,6-glucosidase: amy3 (HFX_1044); alpha-glucosidase: amyP2 (HFX_4060).
* D-Glucose 1-phosphate <=> alpha-D-Glucose 6-phosphate (R00959, EC 5.4.2.2). Catalysed by phosphomannomutase / phosphoglucomutase: cpsG (HFX_2983).

Other genes on the map
* kdgK1 (HFX_0522): phosphofructokinase / 2-keto-3-deoxygluconate kinase (KDG kinase) [K28886; EC 2.7.1.178, 2.7.1.58]
* kdgK2 (HFX_6182): phosphofructokinase / 2-keto-3-deoxygluconate kinase (KDG kinase) [K28886; EC 2.7.1.178, 2.7.1.58]

Modules complete in this genome
* Galactonate degradation, De Ley-Doudoroff pathway, galactonate => glycerate-3P (M00552)
